# Biosynthesis of ansamycins - Streptomyces fagopyri
KEGG pathway sfy01051
Organism: Streptomyces fagopyri (Prokaryotes > Bacteria > Actinomycetota > Streptomyces)
Genes are placed on KEGG's reference pathway by orthology. The organism may not use every step.
Only part of this genome's gene assignments is listed here.
Class: Metabolism > Metabolism of terpenoids and polyketides

Reactions:
- Aminofructose 6-phosphate => Iminoerythrose 4-phosphate. Aminofructose 6-phosphate + D-Ribose 5-phosphate <=> Iminoerythrose 4-phosphate + Sedoheptulose 7-phosphate (R06590, EC 2.2.1.1). Catalysed by transketolase: GFH48_07950.
